EMBL GEMs Ottowia thiooxydans DSM 14619: Murein Biosynthesis
Organism: Ottowia thiooxydans DSM 14619
13 reactions and 9 genes.
The model file names no subsystems; reactions are grouped by the subsystem or pathway that their identifiers have in BiGG, VMH, KEGG or MetaCyc, so a group may be only a fragment of its pathway.

- N-Acetyl-D-mannosamine + H2O + Phosphoenolpyruvate => N-Acetylneuraminate + Phosphate in the cytosol. N-Acetylneuraminate pyruvate-lyase (EC 2.5.1.56), encoded by WP_028604261.1.
- H2O + Two linked disacharide pentapeptide and tripeptide murein units (uncrosslinked, middle of chain) => D-Alanine + Two linked disacharide tetrapeptide and tripeptide murein units (uncrosslinked, middle of chain) in the periplasm. Murein D,D-carboxypeptidase (murein5p3p) (periplasm) (EC 3.4.16.4), encoded by WP_028604394.1 or WP_036595742.1.
- H2O + Two linked disacharide tetrapeptide and tripeptide murein units (uncrosslinked, middle of chain) => D-Alanine + Two linked disacharide tripeptide murein units (uncrosslinked, middle of chain) in the periplasm. Murein L,D-carboxypeptidase (murein4p3p) (periplasm) (EC 3.4.17.13), no gene assigned.
- 2 Undecaprenyl-diphospho-N-acetylmuramoyl-(N-acetylglucosamine)-L-ala-D-glu-meso-2,6-diaminopimeloyl-D-ala-D-ala [cytosol] => 2 H+ [cytosol] + 2 Undecaprenyl diphosphate [cytosol] + Two linked disacharide pentapeptide murein units (uncrosslinked, middle of chain) [periplasm]. Murein polymerizing transglycosylase, encoded by WP_028601520.1 or WP_028603012.1 or WP_028604528.1 or (WP_028604528.1 and WP_028605068.1).
- Two linked disacharide pentapeptide murein units (uncrosslinked, middle of chain) => D-Alanine + Two disacharide linked murein units, pentapeptide crosslinked tetrapeptide (A2pm->D-ala) (middle of chain) in the periplasm. Murein crosslinking transpeptidase 1A:(A2pm->D-ala) (periplasm), encoded by WP_028601397.1 or WP_028601520.1 or WP_028604528.1.
- H2O + Two disacharide linked murein units, pentapeptide crosslinked tetrapeptide (A2pm->D-ala) (middle of chain) => D-Alanine + Two disacharide linked murein units, tetrapeptide corsslinked tetrapeptide (A2pm->D-ala) (middle of chain) in the periplasm. Murein D,D-carboxypeptidase (murein5px4p) (periplasm) (EC 3.4.16.4), encoded by WP_028604394.1 or WP_036595742.1.
- Two linked disacharide pentapeptide murein units (uncrosslinked, middle of chain) => D-Alanyl-D-alanine + Two disacharide linked murein units, pentapeptide corsslinked tripeptide (A2pm->A2pm) (middle of chain) in the periplasm. Murein crosslinking transpeptidase 1B:(A2pm->A2pm) (periplasm), encoded by WP_028604528.1.
- H2O + Two linked disacharide pentapeptide murein units (uncrosslinked, middle of chain) => D-Alanine + Two linked disacharide pentapeptide and tetrapeptide murein units (uncrosslinked, middle of chain) in the periplasm. Murein D,D-carboxypeptidase (murein5p5p) (periplasm) (EC 3.4.16.4), encoded by WP_028604394.1 or WP_036595742.1.
- H2O + Two linked disacharide pentapeptide and tetrapeptide murein units (uncrosslinked, middle of chain) => D-Alanine + Two linked disacharide tetrapeptide murein units (uncrosslinked, middle of chain) in the periplasm. Murein D,D-carboxypeptidase (murein5p4p) (periplasm) (EC 3.4.16.4), encoded by WP_028604394.1 or WP_036595742.1.
- H2O + Two linked disacharide tetrapeptide murein units (uncrosslinked, middle of chain) => D-Alanine + Two linked disacharide tetrapeptide and tripeptide murein units (uncrosslinked, middle of chain) in the periplasm. Murein L,D-carboxypeptidase (murein4p4p) (periplasm) (EC 3.4.17.13), no gene assigned.
- Undecaprenyl-diphospho-N-acetylmuramoyl-(N-acetylglucosamine)-L-ala-D-glu-meso-2,6-diaminopimeloyl-D-ala-D-ala [cytosol] + Two linked disacharide pentapeptide murein units (uncrosslinked, middle of chain) [periplasm] => H+ [cytosol] + Undecaprenyl diphosphate [cytosol] + Three linked disacharide pentapeptide murein units (uncrosslinked, middle of chain) [periplasm]. Murein polymerizing transglycosylase 2 (three linked units), encoded by WP_028601543.1 or WP_028604528.1 or (WP_028604528.1 and WP_028605068.1).
- Three linked disacharide pentapeptide murein units (uncrosslinked, middle of chain) => 2 D-Alanine + Three disacharide linked murein units (pentapeptide crosslinked tetrapeptide (A2pm->D-ala) tetrapeptide corsslinked tetrapeptide (A2pm->D-ala)) (middle of chain) in the periplasm. Murein crosslinking transpeptidase 1A:(A2pm->D-ala) (periplasm), encoded by WP_028601397.1 or WP_028601520.1 or WP_028604528.1.
- H2O + Three disacharide linked murein units (pentapeptide crosslinked tetrapeptide (A2pm->D-ala) tetrapeptide corsslinked tetrapeptide (A2pm->D-ala)) (middle of chain) => D-Alanine + Three disacharide linked murein units (tetrapeptide crosslinked tetrapeptide (A2pm->D-ala) & tetrapeptide corsslinked tetrapeptide (A2pm->D-ala)) (middle of chain) in the periplasm. Murein D,D-carboxypeptidase (murein5px4px4p) (periplasm) (EC 3.4.16.4), encoded by WP_028604394.1 or WP_036595742.1.

Genes: WP_028604261.1, WP_028601397.1, WP_028601520.1, WP_028604528.1, WP_028604394.1, WP_036595742.1, WP_028603012.1, WP_028605068.1, WP_028601543.1